Protein glycosylation in Opitutus terrae PB90-1

Class: Protein modification. Proteins placed by automatic annotation (unreviewed entries).

Other members. Genes: Oter_0461 (B1ZRQ8)
